UDP-alpha-D-glucuronate biosynthesis in Streptomyces kasugaensis

Class: Nucleotide-sugar biosynthesis. Proteins placed by automatic annotation (unreviewed entries).

Sub-pathway: UDP-alpha-D-glucuronate from UDP-alpha-D-glucose
Step 1 of 1: UDP-glucose 6-dehydrogenase (EC 1.1.1.22). Genes: EYS09_06475 (A0A4Q9HYQ9), EYS09_02965 (A0A4Q9I0L8)
  UDP-alpha-D-glucose + 2 NAD(+) + H2O = UDP-alpha-D-glucuronate + 2 NADH + 3 H(+) [RHEA:23596]
